Organism: [Torrubiella] hemipterigena. Proteins placed by automatic annotation (unreviewed entries).

Sub-pathway: UDP-alpha-D-glucuronate from UDP-alpha-D-glucose
Step 1 of 1: UDP-glucose 6-dehydrogenase (EC 1.1.1.22). Genes: VHEMI00260 (A0A0A1T1R6)
  UDP-alpha-D-glucose + 2 NAD(+) + H2O = UDP-alpha-D-glucuronate + 2 NADH + 3 H(+) [RHEA:23596]

Pathway: UDP-alpha-D-glucuronate biosynthesis (nucleotide-sugar biosynthesis) in [Torrubiella] hemipterigena.
